External stimuli response > pathogen > defense mechanisms > systemic acquired resistance (SAR) > NPR1-interactive transcription factor (TGA)
Aquilegia oxysepala, MapMan bin assignment (PLAZA 5.0)

Identifier: 26.9.3.1.2
Parent bin: External stimuli response > pathogen > defense mechanisms > systemic acquired resistance (SAR)

Genes assigned to this bin (3):
- Aqoxy1G00394
- Aqoxy2G00400
- Aqoxy3G03936
